ABC transporters - Pantoea piersonii
KEGG pathway kpie02010
Organism: Pantoea piersonii (Prokaryotes > Bacteria > Enterobacteria > Pantoea)
Derived from the reference map by orthology, which does not show that the pathway is active here.
Class: Environmental Information Processing > Membrane transport

[Interactions and regulation (reference wiring, genes placed by orthology)]
* Sulfate/Thiosulfate is linked to the complex of cysA + cysW + cysT + N5580_04750 [cysP] (relation type not given).
* Orthophosphate is linked to the complex of pstB + pstA + pstC/N5580_04520 [pstC] + pstS/N5580_13885 [pstS] (relation type not given).
* Molybdate/Tungstate is linked to the complex of N5580_20545 [wtpB] + N5580_20540 [wtpA] (relation type not given).
* Nitrate/Nitrite/Cyanate is linked to the complex of N5580_10095 [nrtC] + ntrB + N5580_10105 [nrtA] (relation type not given).
* L-Lysine/L-Arginine/L-Ornithine is linked to the complex of N5580_06230 [argT]/N5580_08830 [argT]/N5580_19490 [argT] + N5580_05380 [hisQ] + N5580_05385 [hisM] + hisP (relation type not given).
* L-Glutamine is linked to the complex of glnQ + glnP + glnH (relation type not given).
* Orthophosphoric monoester is linked to the complex of phnC + phnE + phnD (relation type not given).
* L-Histidine is linked to the complex of hisP + N5580_05380 [hisQ] + N5580_05385 [hisM] + argT (relation type not given).
* Taurine is linked to the complex of tauB + tauC + tauA (relation type not given).
* Alkanesulfonate is linked to the complex of ssuB + ssuC + N5580_00830 [ssuA] group (N5580_00830 [ssuA], N5580_02995 [ssuA], N5580_04905 [ssuA], N5580_09350 [ssuA], N5580_11420 [ssuA], N5580_18405 [ssuA], N5580_18555 [ssuA]) (relation type not given).
* 4-Amino-5-hydroxymethyl-2-methylpyrimidine/N-Formyl-4-amino-5-aminomethyl-2-methylpyrimidine is linked to the complex of N5580_18525 [thiZ] + N5580_18530 [thiX] + N5580_18535 [thiY] (relation type not given).
* L-Arginine is linked to the complex of artP + artQ + artM + artJ + N5580_11710 [artJ] (relation type not given).
* L-Glutamate/L-Aspartate is linked to the complex of N5580_12695 [gltL] + N5580_12685 [gltJ] + gltK + N5580_12680 [gltI] (relation type not given).
* Octopine/Nopaline is linked to the complex of N5580_20555 [occP] + N5580_20565 [occQ] + N5580_20560 [occM] + N5580_20570 [occT] (relation type not given).
* Spermidine/Putrescine is linked to the complex of potA + potB + potC + potD (relation type not given).
* Thiamine is linked to the complex of thiQ + thiP + thiB (relation type not given).
* Fe3+ is linked to the complex of N5580_00860 [afuC]/N5580_03175 [afuC] + N5580_00850 [afuB]/N5580_03170 [afuB] + N5580_00855 [afuA]/N5580_03165 [afuA] (relation type not given).
* Molybdate is linked to the complex of modF + modC + modB + modA/N5580_09105 [modA] (relation type not given).
* L-Cystine is linked to the complex of yecC + tcyL + tcyJ (relation type not given).
* L-Amino acid is linked to the complex of N5580_01710 [aapP] + N5580_01715 [aapM] + N5580_01720 [aapQ] + N5580_01725 [aapJ] (relation type not given).
* Putrescine is linked to the complex of potI + potG + potF + potH (relation type not given).
* S-Methyl-L-cysteine is linked to the complex of N5580_20310 [yxeO] + N5580_20315 [yxeN] + N5580_20320 [yxeM] (relation type not given).
* Maltose/Maltodextrin is linked to the complex of malK/N5580_16555 [malK] + malG + malF + malE (relation type not given).
* Betaine/Choline/L-Proline is linked to the complex of proV + proW + proX (relation type not given).
* Betaine/Choline/L-Proline is linked to the complex of osmV/N5580_12035 [opuA] + osmW group (osmW, osmY, N5580_12030 [opuBD], N5580_12040 [opuBD]) + N5580_08980 [opuC]/N5580_12045 [opuC] (relation type not given).
* Galactose oligosaccharide/Cyclomaltodextrin/Maltodextrin is linked to malK/N5580_16555 [malK] (relation type not given).
* L-Valine/L-Leucine/L-Isoleucine is linked to the complex of livF/N5580_06770 [livF] + livG/N5580_06765 [livG] + livM/N5580_00985 [livM] + livH/N5580_06755 [livH] + N5580_00975 [livK]/N5580_06750 [livK] (relation type not given).
* Melibiose/Raffinose/Isomaltotriose is linked to the complex of N5580_16535 [msmG] + N5580_16540 [msmF] + N5580_16545 [msmE] (relation type not given).
* Mannitol/D-Sorbitol is linked to malK/N5580_16555 [malK] (relation type not given).
* D-Methionine is linked to the complex of metN + N5580_14690 [metI] + N5580_14695 [metQ]/N5580_20105 [metQ] (relation type not given).
* Urea is linked to the complex of urtE/N5580_12225 [urtE] + urtD + urtC + urtB + urtA (relation type not given).
* Oligopeptide is linked to the complex of oppF + N5580_07885 [oppD] + oppC + oppB + oppA/N5580_07865 [oppA]/N5580_08555 [oppA] (relation type not given).
* Dipeptide/Heme/5-Aminolevulinate is linked to the complex of N5580_17605 [dppF] + dppD + dppC + dppB + N5580_08840 [dppA]/N5580_17625 [dppA] (relation type not given).
* alpha,alpha-Trehalose/Maltose is linked to malK/N5580_16555 [malK] (relation type not given).
* Glutathione is linked to the complex of gsiA + gsiD + gsiC + gsiB (relation type not given).
* Phospholipid is linked to the complex of mlaF + mlaE + mlaC + mlaD + mlaB (relation type not given).
* L-Arabinose is linked to the complex of araG + araH + N5580_09505 [araF] (relation type not given).
* Methyl beta-D-galactoside is linked to the complex of mglA + mglC + mglB (relation type not given).
* D-Xylose is linked to the complex of N5580_00170 [xylG] + gguB + xylF (relation type not given).
* AI-2/D-Ribose/D-Xylose is linked to the complex of rbsA/N5580_06715 [rbsA] + rbsC/N5580_06720 [rbsC] + rbsB/N5580_06725 [rbsB]/N5580_12965 [rbsB] (relation type not given).
* D-Galactofuranose is linked to the complex of N5580_09540 [ytfQ] + N5580_09535 [ytfR] + yjfF/N5580_09530 [ytfT] (relation type not given).
* Erythritol is linked to the complex of N5580_10055 [eryE]/N5580_10350 [eryE] + N5580_10050 [eryF]/N5580_10345 [eryF] + N5580_10065 [eryG]/N5580_10360 [eryG] (relation type not given).
* Xylitol is linked to the complex of N5580_18915 [xltA] + N5580_18920 [xltB] + N5580_18925 [xltC] (relation type not given).
* sn-Glycerol 3-phosphate is linked to the complex of N5580_01015 [ugpC] + ugpE + ugpA + ugpB (relation type not given).
* myo-Inositol is linked to the complex of N5580_06520 [inositol transport system ATP-binding protein] + N5580_06525 [inositol transport system permease protein] + N5580_06515 [inositol transport system substrate-binding protein]/N5580_18675 [inositol transport system substrate-binding protein]/N5580_19870 [inositol transport system substrate-binding protein] (relation type not given).

[Genes]
* N5580_04750: sulfate ABC transporter substrate-binding protein [K02048]
* N5580_17775: sulfate ABC transporter substrate-binding protein [K23163]
* cysT (N5580_04755): sulfate/thiosulfate ABC transporter permease CysT [K02046]
* cysW (N5580_04760): sulfate/thiosulfate ABC transporter permease CysW [K02047]
* cysA (N5580_04765): sulfate/thiosulfate ABC transporter ATP-binding protein CysA [K02045; EC 7.3.2.3]
* N5580_20540: extracellular solute-binding protein [K15495]
* N5580_20545: ABC transporter permease [K15496]
* N5580_10105: ABC transporter substrate-binding protein [K15576]
* ntrB (N5580_10100): nitrate ABC transporter permease [K15577]
* N5580_10095: ABC transporter ATP-binding protein [K15578; EC 7.3.2.4]
* tauA (N5580_01355): taurine ABC transporter substrate-binding protein [K15551]
* tauC (N5580_01365): taurine ABC transporter permease TauC [K15552]
* tauB (N5580_01360): taurine ABC transporter ATP-binding subunit [K10831; EC 7.6.2.7]
* N5580_00830: ABC transporter substrate-binding protein [K15553]
* N5580_02995: aliphatic sulfonate ABC transporter substrate-binding protein [K15553]
* N5580_04905: ABC transporter substrate-binding protein [K15553]
* N5580_09350: ABC transporter substrate-binding protein [K15553]
* N5580_11420: sulfonate ABC transporter substrate-binding protein [K15553]
* N5580_18405: sulfonate ABC transporter substrate-binding protein [K15553]
* N5580_18555: ABC transporter substrate-binding protein [K15553]
* ssuC (N5580_11430): aliphatic sulfonate ABC transporter permease SsuC [K15554]
* ssuB (N5580_11435): aliphatic sulfonates ABC transporter ATP-binding protein [K15555; EC 7.6.2.14]
* N5580_18535: ABC transporter substrate-binding protein [K15598]
* N5580_18530: ABC transporter permease [K15599]
* N5580_18525: ATP-binding cassette domain-containing protein [K15600]
* N5580_09105: substrate-binding domain-containing protein [K02020]
* modA (N5580_12285): molybdate ABC transporter substrate-binding protein [K02020]
* modB (N5580_12280): molybdate ABC transporter permease subunit [K02018]
* modC (N5580_12275): molybdenum ABC transporter ATP-binding protein ModC [K02017; EC 7.3.2.5]
* modF (N5580_12300): molybdate ABC transporter ATP-binding protein ModF [K05776]
* N5580_00855: ABC transporter substrate-binding protein [K02012]
* N5580_03165: ABC transporter substrate-binding protein [K02012]
* N5580_00850: iron ABC transporter permease [K02011]
* N5580_03170: iron ABC transporter permease [K02011]
* N5580_00860: ABC transporter ATP-binding protein [K02010; EC 7.2.2.7]
* N5580_03175: ABC transporter ATP-binding protein [K02010; EC 7.2.2.7]
* thiB (N5580_15320): thiamine ABC transporter substrate binding subunit [K02064]
* thiP (N5580_15325): thiamine/thiamine pyrophosphate ABC transporter permease ThiP [K02063]
* thiQ (N5580_15330): thiamine ABC transporter ATP-binding protein ThiQ [K02062; EC 7.6.2.15]
* potD (N5580_10675): spermidine/putrescine ABC transporter substrate-binding protein PotD [K11069]
* potC (N5580_10670): spermidine/putrescine ABC transporter permease PotC [K11070]
* potB (N5580_10665): spermidine/putrescine ABC transporter permease PotB [K11071]
* potA (N5580_10660): spermidine/putrescine ABC transporter ATP-binding protein PotA [K11072; EC 7.6.2.11]
* potF (N5580_11740): spermidine/putrescine ABC transporter substrate-binding protein PotF [K11073]
* potI (N5580_11725): putrescine ABC transporter permease PotI [K11074]
* potH (N5580_11730): putrescine ABC transporter permease PotH [K11075]
* potG (N5580_11735): putrescine ABC transporter ATP-binding subunit PotG [K11076; EC 7.6.2.16]
* proX (N5580_03945): glycine betaine/L-proline ABC transporter substrate-binding protein ProX [K02002]
* proW (N5580_03950): glycine betaine/L-proline ABC transporter permease ProW [K02001]
* proV (N5580_03955): glycine betaine/L-proline ABC transporter ATP-binding protein ProV [K02000; EC 7.6.2.9]
* N5580_08980: glycine betaine ABC transporter substrate-binding protein [K05845]
* N5580_12045: ABC transporter substrate-binding protein [K05845]
* osmW (N5580_08975): osmoprotectant ABC transporter permease OsmW [K05846]
* osmY (N5580_08985): osmoprotectant ABC transporter permease OsmY [K05846]
* N5580_12030: ABC transporter permease [K05846]
* N5580_12040: ABC transporter permease [K05846]
* osmV (N5580_08970): osmoprotectant ABC transporter ATP-binding protein OsmV [K05847; EC 7.6.2.9]
* N5580_12035: ABC transporter ATP-binding protein [K05847; EC 7.6.2.9]
* malE (N5580_21110): maltose/maltodextrin ABC transporter substrate-binding protein MalE [K10108]
* malF (N5580_21115): maltose ABC transporter permease MalF [K10109]
* malG (N5580_21120): maltose ABC transporter permease MalG [K10110]
* N5580_16555: ABC transporter ATP-binding protein [K10111; EC 7.5.2.-]
* malK (N5580_21105): maltose/maltodextrin ABC transporter ATP-binding protein MalK [K10111; EC 7.5.2.-]
* N5580_16545: extracellular solute-binding protein [K10117]
* N5580_16540: sugar ABC transporter permease [K10118]
* N5580_16535: carbohydrate ABC transporter permease [K10119]
* mlaC (N5580_16260): phospholipid-binding protein MlaC [K07323]
* mlaD (N5580_16265): outer membrane lipid asymmetry maintenance protein MlaD [K02067]
* mlaE (N5580_16270): lipid asymmetry maintenance ABC transporter permease subunit MlaE [K02066]
* mlaB (N5580_16255): lipid asymmetry maintenance protein MlaB [K07122]
* mlaF (N5580_16275): phospholipid ABC transporter ATP-binding protein MlaF [K02065]
* N5580_06725: ABC transporter substrate-binding protein [K10439]
* N5580_12965: substrate-binding domain-containing protein [K10439]
* rbsB (N5580_18185): ribose ABC transporter substrate-binding protein RbsB [K10439]
* N5580_06720: ribose ABC transporter permease [K10440]
* rbsC (N5580_18190): ribose ABC transporter permease [K10440]
* N5580_06715: sugar ABC transporter ATP-binding protein [K10441; EC 7.5.2.7]
* rbsA (N5580_18195): ribose ABC transporter ATP-binding protein RbsA [K10441; EC 7.5.2.7]
* rbsD (N5580_18200): D-ribose pyranase [K06726; EC 5.4.99.62]
* N5580_09505: arabinose ABC transporter substrate-binding protein [K10537]
* araH (N5580_09495): L-arabinose ABC transporter permease AraH [K10538]
* araG (N5580_09500): L-arabinose ABC transporter ATP-binding protein AraG [K10539; EC 7.5.2.12]
* N5580_09540: ABC transporter substrate-binding protein [K23508]
* yjfF (N5580_09525): sugar ABC transporter permease YjfF [K23509]
* N5580_09530: ABC transporter permease [K23509]
* N5580_09535: sugar ABC transporter ATP-binding protein [K10820; EC 7.5.2.9]
* mglB (N5580_05825): galactose/glucose ABC transporter substrate-binding protein MglB [K10540]
* mglC (N5580_05835): galactose/methyl galactoside ABC transporter permease MglC [K10541]
* mglA (N5580_05830): galactose/methyl galactoside ABC transporter ATP-binding protein MglA [K10542; EC 7.5.2.11]
* xylF (N5580_00175): D-xylose ABC transporter substrate-binding protein [K10543]
* gguB (N5580_00165): sugar ABC transporter permease [K10544]
* N5580_00170: xylose ABC transporter ATP-binding protein [K10545; EC 7.5.2.10]
* N5580_10065: D-ribose ABC transporter substrate-binding protein [K17202]
* N5580_10360: D-ribose ABC transporter substrate-binding protein [K17202]
* N5580_10050: ABC transporter permease [K17203]
* N5580_10345: ABC transporter permease [K17203]
* N5580_10055: sugar ABC transporter ATP-binding protein [K17204]
* N5580_10350: sugar ABC transporter ATP-binding protein [K17204]
* N5580_18925: substrate-binding domain-containing protein [K17205]
* N5580_18920: ABC transporter permease [K17206]
* N5580_18915: sugar ABC transporter ATP-binding protein [K17207]
* N5580_06515: sugar ABC transporter substrate-binding protein [K17213]
* N5580_18675: sugar ABC transporter substrate-binding protein [K17213]
* N5580_19870: substrate-binding domain-containing protein [K17213]
* N5580_06525: ABC transporter permease [K17214]
* N5580_06520: sugar ABC transporter ATP-binding protein [K17215]
* ugpB (N5580_01000): sn-glycerol-3-phosphate ABC transporter substrate-binding protein UgpB [K05813]
* ugpA (N5580_01005): sn-glycerol-3-phosphate ABC transporter permease UgpA [K05814]
* ugpE (N5580_01010): sn-glycerol-3-phosphate ABC transporter permease UgpE [K05815]
* N5580_01015: sn-glycerol-3-phosphate import ATP-binding protein UgpC [K05816; EC 7.6.2.10]
* N5580_13885: phosphate ABC transporter substrate-binding protein PstS family protein [K02040]
* pstS (N5580_18315): phosphate ABC transporter substrate-binding protein PstS [K02040]
* N5580_04520: ABC transporter permease subunit [K02037]
* pstC (N5580_18320): phosphate ABC transporter permease PstC [K02037]
* pstA (N5580_04525): phosphate ABC transporter permease PstA [K02038]
* pstA (N5580_18325): phosphate ABC transporter permease PstA [K02038]
* pstB (N5580_04530): phosphate ABC transporter ATP-binding protein PstB [K02036; EC 7.3.2.1]
* pstB (N5580_18330): phosphate ABC transporter ATP-binding protein PstB [K02036; EC 7.3.2.1]
* phnD (N5580_06695): phosphonate ABC transporter substrate-binding protein [K02044]
* phnE (N5580_06700): phosphonate ABC transporter, permease protein PhnE [K02042]
* phnE (N5580_06705): phosphonate ABC transporter, permease protein PhnE [K02042]
* phnC (N5580_06690): phosphonate ABC transporter ATP-binding protein [K02041; EC 7.3.2.2]
* N5580_06230: ABC transporter substrate-binding protein [K10013]
* N5580_08830: transporter substrate-binding domain-containing protein [K10013]
* N5580_19490: transporter substrate-binding domain-containing protein [K10013]
* N5580_05385: ABC transporter permease [K10015]
* N5580_05380: histidine ABC transporter permease HisQ [K10016]
* hisP (N5580_05390): histidine ABC transporter ATP-binding protein HisP [K10017; EC 7.4.2.1]
* argT (N5580_05375): lysine/arginine/ornithine ABC transporter substrate-binding protein ArgT [K10014]
* glnH (N5580_11915): glutamine ABC transporter substrate-binding protein GlnH [K10036]
* glnP (N5580_11920): glutamine ABC transporter permease GlnP [K10037]
* glnQ (N5580_11925): glutamine ABC transporter ATP-binding protein GlnQ [K10038; EC 7.4.2.1]
* N5580_11710: arginine ABC transporter substrate-binding protein [K09996]
* artJ (N5580_11695): arginine ABC transporter substrate-binding protein [K09997]
* artM (N5580_11705): arginine ABC transporter permease ArtM [K09998]
* artQ (N5580_11700): arginine ABC transporter permease ArtQ [K09999]
* artP (N5580_11690): arginine ABC transporter ATP-binding protein ArtP [K10000; EC 7.4.2.1]
* N5580_12680: glutamate/aspartate ABC transporter substrate-binding protein [K10001]
* gltK (N5580_12690): glutamate/aspartate ABC transporter permease GltK [K10002]
* N5580_12685: amino acid ABC transporter permease [K10003]
* N5580_12695: amino acid ABC transporter ATP-binding protein [K10004; EC 7.4.2.1]
* N5580_20570: transporter substrate-binding domain-containing protein [K10018]
* N5580_20560: ABC transporter permease subunit [K10019]
* N5580_20565: ABC transporter permease subunit [K10020]
* N5580_20555: ATP-binding cassette domain-containing protein [K10021; EC 7.4.2.1]
* N5580_01725: amino acid ABC transporter substrate-binding protein [K09969]
* N5580_01720: amino acid ABC transporter permease [K09970]
* N5580_01715: amino acid ABC transporter permease [K09971]
* N5580_01710: amino acid ABC transporter ATP-binding protein [K09972; EC 7.4.2.1]
* tcyJ (N5580_07130): cystine ABC transporter substrate-binding protein [K02424]
* tcyL (N5580_07135): cystine ABC transporter permease [K10009]
* yecC (N5580_07140): L-cystine ABC transporter ATP-binding protein YecC [K10010; EC 7.4.2.1]
* N5580_20320: amino acid ABC transporter substrate-binding protein [K16961]
* N5580_20315: amino acid ABC transporter permease [K16962]
* N5580_20310: amino acid ABC transporter ATP-binding protein [K16963]
* N5580_00975: branched-chain amino acid ABC transporter substrate-binding protein [K01999]
* N5580_06750: branched-chain amino acid ABC transporter substrate-binding protein [K01999]
* livH (N5580_00980): high-affinity branched-chain amino acid ABC transporter permease LivH [K01997]
* N5580_06755: branched-chain amino acid ABC transporter permease LivH [K01997]
* N5580_00985: high-affinity branched-chain amino acid ABC transporter permease LivM [K01998]
* livM (N5580_06760): high-affinity branched-chain amino acid ABC transporter permease LivM [K01998]
* livG (N5580_00990): high-affinity branched-chain amino acid ABC transporter ATP-binding protein LivG [K01995]
* N5580_06765: ATP-binding cassette domain-containing protein [K01995]
* livF (N5580_00995): high-affinity branched-chain amino acid ABC transporter ATP-binding protein LivF [K01996]
* N5580_06770: ABC transporter ATP-binding protein [K01996]
* N5580_14695: MetQ/NlpA family lipoprotein [K02073]
* N5580_20105: MetQ/NlpA family lipoprotein [K02073]
* N5580_14690: methionine ABC transporter permease MetI [K02072]
* metN (N5580_14685): methionine ABC transporter ATP-binding protein MetN [K02071]
* urtA (N5580_19735): urea ABC transporter substrate-binding protein [K11959]
* urtB (N5580_19730): urea ABC transporter permease subunit UrtB [K11960]
* urtC (N5580_19725): urea ABC transporter permease subunit UrtC [K11961]
* urtD (N5580_19720): urea ABC transporter ATP-binding protein UrtD [K11962]
* N5580_12225: ATP-binding cassette domain-containing protein [K11963]
* urtE (N5580_19715): urea ABC transporter ATP-binding subunit UrtE [K11963]
* N5580_07865: ABC transporter substrate-binding protein [K15580]
* oppA (N5580_07870): oligopeptide ABC transporter substrate-binding protein OppA [K15580]
* N5580_08555: peptide ABC transporter substrate-binding protein [K15580]
* oppB (N5580_07875): oligopeptide ABC transporter permease OppB [K15581]
* oppC (N5580_07880): oligopeptide ABC transporter permease OppC [K15582]
* N5580_07885: ABC transporter ATP-binding protein [K15583]
* oppF (N5580_07890): murein tripeptide/oligopeptide ABC transporter ATP binding protein OppF [K10823]
* N5580_08840: ABC transporter substrate-binding protein [K12368]
* N5580_17625: ABC transporter substrate-binding protein [K12368]
* dppB (N5580_17620): dipeptide ABC transporter permease DppB [K12369]
* dppC (N5580_17615): dipeptide ABC transporter permease DppC [K12370]
* dppD (N5580_17610): dipeptide ABC transporter ATP-binding protein [K12371]
* N5580_17605: ABC transporter ATP-binding protein [K12372]
* sapA (N5580_08275): peptide ABC transporter substrate-binding protein SapA [K19226]
* sapB (N5580_08270): putrescine ABC transporter permease SapB [K19227]
* sapC (N5580_08165): peptide ABC transporter permease SapC [K19228]
* sapD (N5580_08160): peptide ABC transporter ATP-binding protein SapD [K19229]
* sapF (N5580_08155): peptide ABC transporter ATP-binding protein SapF [K19230]
* gsiB (N5580_11830): glutathione ABC transporter substrate-binding protein GsiB [K13889]
* gsiC (N5580_11825): glutathione ABC transporter permease GsiC [K13890]
* gsiD (N5580_11820): glutathione ABC transporter permease GsiD [K13891]
* gsiA (N5580_11835): glutathione ABC transporter ATP-binding protein GsiA [K13892]
* N5580_05710: extracellular solute-binding protein [K13893]
